MapMan bin: Lipid metabolism > lipid degradation > phospholipase activities > phospholipase A2 activities > phospholipase A2 (pPLA2-III)
Species: Pisum sativum
Database: MapMan bin assignment (PLAZA 5.0)
Identifier: 5.7.2.2.4
Parent bin: Lipid metabolism > lipid degradation > phospholipase activities > phospholipase A2 activities

Genes assigned to this bin (4):
- Psat1g168640
- Psat3g064440
- Psat6g060240
- Psat6g184320
